Regulon: Bostr.14419s0032 targets
Species: Boechera stricta
Database: PlantRegMap
Method: promoter motif matches that lie in conserved elements or pass the FunTFBS conservation filter

Targets with a functional binding site (FunTFBS) (46):
Bostr.0124s0077 Bostr.0556s0147 Bostr.10273s0209 Bostr.12659s0288 Bostr.13175s0031 Bostr.13671s0137 Bostr.15774s0209 Bostr.15774s0346 Bostr.16335s0068 Bostr.18351s0070 Bostr.19424s0265 Bostr.19424s0579 Bostr.19424s0796 Bostr.19424s0893 Bostr.20055s0080 Bostr.20129s0150 Bostr.20129s0316 Bostr.20129s0322 Bostr.22157s0002 Bostr.22252s0301 Bostr.23794s0835 Bostr.25219s0089 Bostr.25219s0386 Bostr.26527s0084 Bostr.26527s0093
Bostr.26833s0077 Bostr.26833s0461 Bostr.26833s0756 Bostr.26833s0963 Bostr.26959s0417 Bostr.27991s0130 Bostr.28625s0107 Bostr.28625s0108 Bostr.29044s0039 Bostr.30275s0238 Bostr.3288s0186 Bostr.3359s0041 Bostr.3640s0010 Bostr.6864s0030 Bostr.7128s0288 Bostr.7867s0324 Bostr.7867s0859 Bostr.7867s1005 Bostr.7867s1316 Bostr.7867s1438 Bostr.7867s1523

Targets with a motif in a conserved element (123):
Bostr.25219s0112, Bostr.2392s0029, Bostr.19424s0550, Bostr.2902s0323, Bostr.2902s0168, Bostr.0568s0464, Bostr.2618s0028, Bostr.7867s1216, Bostr.2983s0192, Bostr.2570s0052, Bostr.2021s0015, Bostr.2902s0063, Bostr.26833s0418, Bostr.26959s0030, Bostr.1040s0010, Bostr.0568s0400, Bostr.26833s0003, Bostr.30057s0096, Bostr.7305s0078, Bostr.7867s0311, Bostr.26527s0349, Bostr.25219s0080, Bostr.7867s1529, Bostr.19424s0823, Bostr.26833s0664,
Bostr.7128s0482, Bostr.7867s0659, Bostr.25993s0485, Bostr.13671s0063, Bostr.0556s0156, Bostr.10064s0012, Bostr.14419s0040, Bostr.27895s0045, Bostr.10273s0199, Bostr.12659s0423, Bostr.7305s0020, Bostr.13158s0206, Bostr.26833s0653, Bostr.23794s0712, Bostr.19424s0699, Bostr.10040s0219, Bostr.25542s0092, Bostr.20505s0090, Bostr.30275s0391, Bostr.15774s0338, Bostr.25993s0486, Bostr.10273s0329, Bostr.0568s0269, Bostr.12302s0160, Bostr.7128s0566,
Bostr.12659s0302, Bostr.15697s0204, Bostr.0556s0155, Bostr.7128s0483, Bostr.13208s0022, Bostr.19424s0346, Bostr.12938s0004, Bostr.7867s0967, Bostr.0568s0015, Bostr.13671s0404, Bostr.20505s0025, Bostr.19424s0416, Bostr.15697s0336, Bostr.25219s0087, Bostr.2983s0102, Bostr.13158s0297, Bostr.22252s0112, Bostr.20505s0026, Bostr.26527s0348, Bostr.11568s0035, Bostr.13129s0423, Bostr.13158s0006, Bostr.30275s0281, Bostr.29223s0040, Bostr.2902s0224,
Bostr.10273s0478, Bostr.3288s0201, Bostr.10064s0013, Bostr.2983s0218, Bostr.26833s0851, Bostr.19424s0505, Bostr.23794s0759, Bostr.3288s0082, Bostr.6251s0057, Bostr.26675s0438, Bostr.18473s0100, Bostr.3359s0123, Bostr.8111s0003, Bostr.2570s0078, Bostr.19424s0824, Bostr.13158s0094, Bostr.0568s0281, Bostr.25542s0027, Bostr.7128s0490, Bostr.13671s0033, Bostr.7867s0448, Bostr.15774s0105, Bostr.18473s0090, Bostr.26675s0141, Bostr.2983s0172,
Bostr.20129s0416, Bostr.26833s0419, Bostr.22157s0061, Bostr.19424s0577, Bostr.29223s0003, Bostr.26675s0140, Bostr.2570s0250, Bostr.29223s0039, Bostr.20129s0185, Bostr.0124s0016, Bostr.25542s0177, Bostr.7867s1077, Bostr.6251s0056, Bostr.19424s0218, Bostr.23794s0433, Bostr.13671s0034, Bostr.15654s0084, Bostr.25993s0447, Bostr.13175s0097, Bostr.19424s0551, Bostr.18473s0004, Bostr.2618s0029, Bostr.19424s0008
